Organism: Trichophyton equinum CBS 127.97. Proteins placed by automatic annotation (unreviewed entries).

Other members. Genes: TEQG_02082 (F2PME8)

Pathway: protein lipoylation via exogenous pathway (protein modification) in Trichophyton equinum CBS 127.97.
